One subsystem of Path2Models BMID000000141739, a genome-scale metabolic model of Coprinopsis cinerea (strain Okayama-7 / 130 / ATCC MYA-4618 / FGSC 9003): 2 reactions and 3 genes.
The model assigns no subsystems; reactions are grouped by the KEGG pathway of their KEGG reaction, so a group may be only a fragment of its pathway. Arrows are two-way because the pipeline did not curate directions.

1. pyruvate:pyruvate acetaldehydetransferase (decarboxylating), EC 2.2.1.6, 4.1.3.18
   H(+) + 2 pyruvate <=> CO(2) + 2-acetyllactate  (intracellular)
   Genes: CC1G_07393 or CC1G_10573

2. (2R,3S)-3-methylmalate:NAD+ oxidoreductase, EC 1.1.1.85, 1.1.1.n5
   NADH(2-) + CO(2) + 2-oxobutanoate <=> D-erythro-3-methylmalate(2-) + NAD(+)  (intracellular)
   Genes: CC1G_01358

Subsystem: C5-Branched dibasic acid metabolism